DUMP biosynthesis in Paracoccus sulfuroxidans

Class: Pyrimidine metabolism. Proteins placed by automatic annotation (unreviewed entries).

Sub-pathway: dUMP from dCTP (dUTP route)
Step 2 of 2: dUTP diphosphatase (EC 3.6.1.23). Genes: dut (IQ24_03476, A0A562NCM0)
  dUTP + H2O = dUMP + diphosphate + H(+) [RHEA:10248]
